AGORA2 Proteus vulgaris NCTC10376: Unassigned
Organism: Proteus vulgaris NCTC10376
5 reactions and 4 genes.
Reactions are grouped by the subsystem they have in other AGORA2 strains.

1. Propanoate:CoA ligase (AMP-forming) irreversible (r0318i)
   ATP + H+ + Propionate => Propinol adenylate + Diphosphate  (cytoplasm)
   Genes: Proteus_vulgaris_NCTC10376__.RAST.CDS.2224

2. Propinol Adenylate:Coa Ligase (AMP-Forming) Ec:6.2.1.17 Ec:6.2.1.1 (r0220)
   Propinol adenylate + CoA <=> AMP + H+ + Propanoyl-CoA  (cytoplasm)
   Genes: Proteus_vulgaris_NCTC10376__.RAST.CDS.2224

3. ATP:(R)-Glycerate 3-Phosphotransferase Ec:2.7.1.31 (r0339)
   ATP + D-glycerate => 3-Phospho-D-glycerate + ADP + H+  (cytoplasm)
   Genes: Proteus_vulgaris_NCTC10376__.RAST.CDS.1634

4. Isocitrate:NADP+ Oxidoreductase (Decarboxylating) Ec:1.1.1.42 (r0422)
   Isocitrate + NADP+ <=> oxalatosuccinate(3-) + H+ + NADPH  (cytoplasm)
   Genes: Proteus_vulgaris_NCTC10376__.RAST.CDS.711 or Proteus_vulgaris_NCTC10376__.RAST.CDS.660

5. Oxalosuccinate:NADP+ Oxidoreductase (Decarboxylating) Ec:1.1.1.42 (r0082)
   oxalatosuccinate(3-) + H+ => 2-Oxoglutarate + CO2  (cytoplasm)
   Genes: Proteus_vulgaris_NCTC10376__.RAST.CDS.660 or Proteus_vulgaris_NCTC10376__.RAST.CDS.711

Genes: Proteus_vulgaris_NCTC10376__.RAST.CDS.660, Proteus_vulgaris_NCTC10376__.RAST.CDS.711, Proteus_vulgaris_NCTC10376__.RAST.CDS.2224, Proteus_vulgaris_NCTC10376__.RAST.CDS.1634